Ptprd
Organism: Mus musculus (translated from human by orthology)
Modification: phosphorylation
Protein name: Receptor-type tyrosine-protein phosphatase delta

Substrates and sites (the sources may list a subunit or partner of the modifying enzyme):
- Stat3: Tyr704 [SIGNOR; PMID 19478061]; Tyr705 [SIGNOR; PMID 19478061]